EMBL GEMs Desulfatibacillum aliphaticivorans DSM 15576, a genome-scale metabolic model of Desulfatibacillum aliphaticivorans DSM 15576: subsystems with one or two reactions
The model file names no subsystems; reactions are grouped by the subsystem or pathway that their identifiers have in BiGG, VMH, KEGG or MetaCyc, so a group may be only a fragment of its pathway.

1. 3-oxoadipyl-CoA thiolase, EC 2.3.1.174
   CoA + 3-Oxoadipyl-CoA => Acetyl-CoA + Succinyl-CoA  (cytosol)
   Genes: WP_028314592.1 or WP_028315422.1 or WP_028316026.1
Subsystem: Benzoate degradation

1. 4 carboxy 2 hydroxymuconate 6 semialdehyde dehydrogenase, EC 1.2.1.60
   H2O + NAD+ + 2-Hydroxy-5-carboxymethylmuconate-Semialdehyde => 2 H+ + NADH + 5-Carboxymethyl-2-hydroxymuconate  (cytosol)
2. 2-hydroxyhepta-2,4-diene-1,7-dioate isomerase
   2-Hydroxyhepta-2-4-dienedioate <=> 2-Oxohept-3-ene-1,7-dioate  (cytosol)
   Genes: WP_028314181.1
Subsystem: Tyrosine metabolism

1. Phosphoacetylglucosamine mutase, EC 5.4.2.3
   N-Acetyl-D-glucosamine 6-phosphate <=> N-Acetyl-D-glucosamine 1-phosphate  (cytosol)
Subsystem: Aminosugars metabolism

1. Acetolactate decarboxylase, EC 4.1.1.5
   (S)-2-Acetolactate + H+ => CO2 + R Acetoin  (cytosol)
   Genes: WP_028315902.1
Subsystem: Carbohydrate Metabolism

1. Acetyl-CoA synthase (propionate), EC 6.2.1.17
   ATP + CoA + Propionate (n-C3:0) => AMP + Propanoyl-CoA + Diphosphate  (cytosol)
   Genes: WP_028313942.1 or WP_028315561.1 or WP_028316428.1
2. Propionyl-CoA carboxylase, EC 6.4.1.3
   ATP + Bicarbonate + Propanoyl-CoA => ADP + H+ + (S)-Methylmalonyl-CoA + Phosphate  (cytosol)
   Genes: (WP_015948530.1 and WP_015948631.1) or (WP_015948631.1 and WP_028315570.1)
Subsystem: Propanoate metabolism

1. Adenylate kinase (Inorganic triphosphate), EC 2.7.4.3
   AMP + Inorganic triphosphate <=> ADP + Diphosphate  (cytosol)
   Genes: WP_028313807.1
2. CTP synthase  NH3, EC 6.3.4.2
   ATP + Ammonium + UTP => ADP + CTP + 2 H+ + Phosphate  (cytosol)
   Genes: WP_028314190.1
Subsystem: Nucleotide Metabolism

1. 4 amino 5 hydroxymethyl 2 methylpyrimidine synthetase
   5-amino-1-(5-phospho-D-ribosyl)imidazole + 2 H+ => 4-Amino-5-hydroxymethyl-2-methylpyrimidine + Glycolaldehyde + Phosphate  (cytosol)
   Genes: WP_028315007.1
2. Thiaminase, EC 3.5.99.2
   H2O + Thiamin => 4-Amino-5-hydroxymethyl-2-methylpyrimidine + 4-Methyl-5-(2-hydroxyethyl)-thiazole + H+  (cytosol)
Subsystem: Thiamine metabolism

1. Peroxidase (multiple substrates), EC 1.11.1.7
   Hydrogen peroxide + Methanol => Formaldehyde + 2 H2O  (cytosol)
   Genes: WP_028316782.1
2. Aldehyde dehydrogenase  formaldehyde  NAD, EC 1.2.1.46
   Formaldehyde + H2O + NAD+ => Formate + 2 H+ + NADH  (cytosol)
   Genes: WP_035219935.1
Subsystem: Redox Metabolism

1. Aldehyde dehydrogenase (indole-3-acetaldehyde, NAD), EC 1.2.1.3
   H2O + NAD+ + Indole 3 acetaldehyde => 2 H+ + NADH + Indole 3 acetate  (cytosol)
2. Tryptophan transaminase, EC 2.6.1.27
   2-Oxoglutarate + L-Tryptophan <=> L-Glutamate + Indolepyruvate  (cytosol)
   Genes: WP_012609713.1 or WP_012610666.1 or WP_028313919.1 or WP_028316778.1
Subsystem: Tryptophan metabolism

1. S-adenosylmethione:2-demthylmenaquinone methyltransferase (menaquinone 8)
   2-Demethylmenaquinone 8 + S-Adenosyl-L-methionine + H+ => S-Adenosyl-L-homocysteine + Menaquinol 8  (cytosol)
   Genes: WP_028313532.1
Subsystem: Ubiquinone Biosynthesis

1. B alanine pyruvate aminotransferase, EC 2.6.1.18
   Beta-Alanine + Pyruvate <=> L-Alanine + Malonate semialdehyde  (cytosol)
Subsystem: beta-Alanine metabolism

1. Betaine-aldehyde dehydrogenase, EC 1.2.1.8
   Betaine aldehyde + H2O + NAD+ => Glycine betaine + 2 H+ + NADH  (cytosol)
   Genes: WP_035219935.1
Subsystem: Glycine, serine and threonine metabolism

1. Betaine-aldehyde dehydrogenase, EC 1.2.1.8
   Betaine aldehyde + H2O + NADP+ => Glycine betaine + 2 H+ + NADPH  (cytosol)
   Genes: WP_035219935.1
2. CHOLINE-SULFATASE-RXN, EC 3.1.6.6
   H2O + Choline sulfate => Choline + H+ + Sulfate  (cytosol)
   Genes: WP_051327201.1
Subsystem: Alternate Carbon and Nitrogen source, Amines and Polyamines Metabolism

1. Choline dehydrogenase, EC 1.1.1.1
   Choline + NAD+ => Betaine aldehyde + H+ + NADH  (cytosol)
   Genes: WP_028314268.1 or WP_051327312.1
2. G glutamyltransferase, EC 2.3.2.2
   L-Alanine + Reduced glutathione => Cys-Gly + 5 L Glutamyl L alanine  (cytosol)
Subsystem: Other Amino Acid Metabolism

1. 2-dehydro-3-deoxy-D-gluconate transport via proton symport, reversible
   2-Dehydro-3-deoxy-D-gluconate [extracellular space] + H+ [extracellular space] <=> 2-Dehydro-3-deoxy-D-gluconate [cytosol] + H+ [cytosol]
2. D sorbitol transport in via proton symport
   H+ [extracellular space] + D-Sorbitol [extracellular space] => H+ [cytosol] + D-Sorbitol [cytosol]
Subsystem: Secondary transporters

1. Dihydroneopterin aldolase
   Dihydroneopterin => Glycolaldehyde + 2 Amino 4 hydroxy 6 hydroxymethyl 7 8 dihydropteridine  (cytosol)
   Genes: WP_028316959.1
2. Dihydropteroate synthase
   4-Aminobenzoate + 2 Amino 4 hydroxy 6 hydroxymethyl 7 8 dihydropteridine => Dihydropteroate + H2O  (cytosol)
   Genes: WP_035219925.1
Subsystem: Folate biosynthesis

1. GTP cyclohydrolase II
   GTP + 3 H2O => Formate + 2 H+ + Diphosphate + 2 5 Diamino 6 hydroxy 4 5 phosphoribosylamino pyrimidine  (cytosol)
2. Diaminohydroxyphosphoribosylaminopyrimidine deaminase
   H+ + H2O + 2 5 Diamino 6 hydroxy 4 5 phosphoribosylamino pyrimidine => 5-Amino-6-(5'-phosphoribosylamino)uracil + Ammonium  (cytosol)
   Genes: WP_028315774.1
Subsystem: Riboflavin metabolism

1. Decaprenyl synthase, EC 2.5.1.91
   Farnesyl diphosphate + 7 Isopentenyl diphosphate => 7 Diphosphate + All trans Decaprenyl diphosphate  (cytosol)
   Genes: WP_015947911.1
2. Undecaprenyl-diphosphate synthase
   Isopentenyl diphosphate + All trans Decaprenyl diphosphate => Diphosphate + Undecaprenyl diphosphate  (cytosol)
   Genes: WP_015947911.1
Subsystem: Polyprenyl Metabolism

1. Dihydrouracil dehydrogenase (NADP), EC 1.3.1.2
   5,6-dihydrouracil + NADP+ <=> H+ + NADPH + Uracil  (cytosol)
   Genes: WP_028314458.1
Subsystem: Pyrimidine catabolism

1. FAS200
   3 H+ + Malonyl-CoA + 2 NADPH + Octadecanoate (n-C18:0) => CO2 + CoA + H2O + 2 NADP+ + Arachidic acid  (cytosol)
Subsystem: Fatty Acid Metabolism

1. D Fructose 1 phosphate D glyceraldehyde 3 phosphate lyase, EC 4.1.2.13
   D-Fructose 1-phosphate <=> Dihydroxyacetone phosphate + D-Glyceraldehyde  (cytosol)
   Genes: WP_028313612.1 or WP_028315509.1
2. D sorbitol dehydrogenase  D fructose producing, EC 1.1.1.15
   NAD+ + D-Sorbitol => D-Fructose + H+ + NADH  (cytosol)
   Genes: WP_028313229.1 or WP_051327016.1
Subsystem: Fructose and mannose metabolism

1. Formate dehydrogenase, EC 1.2.1.2
   Formate + NAD+ => CO2 + NADH  (cytosol)
   Genes: WP_015946976.1 and WP_028313789.1
Subsystem: Methane metabolism

1. FMN dependent monooxygenase  hexanesulfonate
   O2 + Flavin mononucleotide reduced + Hexanesulfonate => FMN + H+ + H2O + Sulfite + Hexanal  (cytosol)
2. FMN dependent monooxygenase  taurine
   O2 + Taurine + Flavin mononucleotide reduced => FMN + H+ + H2O + Sulfite + Aminoacetaldehyde  (cytosol)
Subsystem: Phosphate and sulfur

1. Ferredoxin---NADP+ reductase, EC 1.18.1.2
   H+ + NADP+ + 2 Reduced ferredoxin <=> NADPH + 2 Oxidized ferredoxin  (cytosol)
Subsystem: Photosynthesis

1. Glycolate oxidase, EC 1.1.3.15
   Glycolate + O2 => Glyoxylate + Hydrogen peroxide  (cytosol)
   Genes: WP_035218594.1 or WP_084511713.1
2. Glyoxylate oxidase
   Glyoxylate + H2O + NAD+ => 2 H+ + NADH + Oxalate  (cytosol)
   Genes: WP_035219935.1
Subsystem: Glyoxylate and dicarboxylate metabolism

1. Hydroxylamine reductase, EC 1.7.99.1
   2 H+ + NADH + Hydroxylamine => H2O + NAD+ + Ammonium  (cytosol)
   Genes: WP_028314849.1
Subsystem: Nitrite metabolism

1. Hydroxymethylglutaryl-CoA lyase, EC 4.1.3.4
   Hydroxymethylglutaryl CoA => Acetoacetate + Acetyl-CoA  (cytosol)
   Genes: WP_015948529.1 or WP_035219351.1
Subsystem: Terpenoid backbone biosynthesis

1. B-ketoacyl synthetase (palmitate, n-C16:0), EC 2.3.1.85
   Acetyl-CoA + 20 H+ + 7 Malonyl-CoA + 14 NADPH => 7 CO2 + 8 CoA + 6 H2O + Hexadecanoate (n-C16:0) + 14 NADP+  (cytosol)
   Genes: WP_028315273.1 and WP_028315517.1
Subsystem: Fatty acid elongation

1. Potassium transport out via proton antiport
   Potassium [cytosol] + H+ [extracellular space] => H+ [cytosol] + Potassium [extracellular space]
   Genes: WP_028316654.1 or WP_028316655.1 or WP_028316658.1 or WP_035220338.1
Subsystem: Channel-type facilitator

1. Myo Inositol 1 phosphate synthase, EC 5.5.1.4
   D-Glucose 6-phosphate => 1D-myo-Inositol 1-phosphate  (cytosol)
   Genes: WP_028314091.1
Subsystem: Inositol phosphate metabolism

1. Methylmalonate-semialdehyde dehydrogenase (propanol), EC 1.2.1.87
   CoA + NAD+ + Propanal <=> H+ + NADH + Propanoyl-CoA  (cytosol)
   Genes: WP_028316750.1
Subsystem: 1 2 Propanediol Catabolism

1. Metanesulfonate reductase  NADPH2, EC 1.8.2.2
   3 H2O + 3 NADP+ + Methanethiol <=> 4 H+ + Methanesulfonate + 3 NADPH  (cytosol)
Subsystem: Sulfur metabolism

1. NAPRTase, EC 2.4.2.11
   H+ + Nicotinate + 5-Phospho-alpha-D-ribose 1-diphosphate => Nicotinate D-ribonucleotide + Diphosphate  (cytosol)
   Genes: WP_028316450.1 or WP_051327548.1
Subsystem: Nicotinate and nicotinamide metabolism

1. Ammomnium proton dissociation
   H+ + Ammonia <=> Ammonium  (cytosol)
   Genes: none (spontaneous)
Subsystem: Other

1. Nucleoside-triphosphatase (ATP), EC 3.6.4.9
   ATP + H2O => ADP + H+ + Phosphate  (cytosol)
   Genes: WP_028316208.1 or WP_028316453.1 or WP_051327043.1
2. ATP maintenance requirement, EC 3.6.1.15, 3.6.1.3, 3.6.1.5
   ATP + H2O => ADP + H+ + Phosphate  (cytosol)
   Genes: none (spontaneous)
Subsystem: Biomass and maintenance functions

1. Nitrite Reductase (hydroxylamine forming)
   5 H+ + Nitrite + 2 Ferredoxin (reduced form 4:2) => H2O + 2 Ferredoxin (oxidized form 4:2) + Hydroxylamine  (cytosol)
Subsystem: Nitrate Reduction Pathway

1. 5-Oxoproline amidohydrolase (ATP-hydrolysing) (ir), EC 3.5.2.9
   ATP + 2 H2O + 5-Oxoproline => ADP + L-Glutamate + H+ + Phosphate  (cytosol)
   Genes: WP_035219666.1
Subsystem: Glutathione metabolism

1. Oxalate decarboxylase, EC 4.1.1.2
   H+ + Oxalate => CO2 + Formate  (cytosol)
   Genes: WP_015949602.1
Subsystem: Photorespiration/Glyoxylate Degredation

1. Pyruvate carboxylase, EC 6.4.1.1
   ATP + Bicarbonate + Pyruvate => ADP + H+ + Oxaloacetate + Phosphate  (cytosol)
   Genes: WP_015948631.1 or WP_028314054.1 or WP_028314337.1 or (WP_028314337.1 and WP_028315568.1)
Subsystem: TCA cycle

1. Succinyl-coA reductase (NADPH), EC 1.2.1.76
   H+ + NADPH + Succinyl-CoA <=> CoA + NADP+ + Succinic semialdehyde  (cytosol)
Subsystem: Oxidoreduction of electron transfer metabolites

1. Succinate transport via ABC system
   ATP [cytosol] + H2O [cytosol] + Succinate [extracellular space] => ADP [cytosol] + H+ [cytosol] + Phosphate [cytosol] + Succinate [cytosol]
   Genes: WP_051327076.1
Subsystem: SUCC transport

1. DTDP-4-dehydrorhamnose reductase, EC 1.1.1.133
   DTDP-L-rhamnose + NADP+ <=> DTDP-4-dehydro-6-deoxy-L-mannose + H+ + NADPH  (cytosol)
   Genes: WP_028313567.1
Subsystem: Lipopolysaccharide biosynthesis

1. Hydrogen peroxide reductase (thioredoxin), EC 1.11.1.16
   Hydrogen peroxide + Reduced thioredoxin => 2 H2O + Oxidized thioredoxin  (cytosol)
   Genes: (WP_015947173.1 and WP_028315768.1) or (WP_028313786.1 and WP_028315768.1)
Subsystem: Cofactor and Prosthetic Group Metabolism

1. L-allo-Threonine Aldolase, EC 4.1.2.5
   L-Allo-threonine => Acetaldehyde + Glycine  (cytosol)
   Genes: WP_028315775.1
2. Threonine aldolase, EC 4.1.2.5
   L-Threonine => Acetaldehyde + Glycine  (cytosol)
   Genes: WP_028315775.1
Subsystem: Glycine, serine, alanine, and threonine metabolism

1. L-threonine transport via ABC system
   ATP [cytosol] + H2O [cytosol] + L-Threonine [extracellular space] => ADP [cytosol] + H+ [cytosol] + Phosphate [cytosol] + L-Threonine [cytosol]
   Genes: (WP_015948679.1 and WP_015948682.1 and WP_028316323.1 and WP_028316572.1 and WP_028316573.1) or (WP_015948679.1 and WP_015949112.1 and WP_028316321.1 and WP_028316323.1 and WP_035219178.1)
Subsystem: ATP-driven transport

1. UDP-N-acetyl-D-glucosamine 2-epimerase (Hydrolysis), EC 5.1.3.7
   H2O + UDP-N-acetyl-D-glucosamine => N-Acetyl-D-mannosamine + H+ + UDP  (cytosol)
   Genes: WP_035217463.1
Subsystem: Aminosugar metabolism

1. Urease, EC 3.5.1.5
   2 H+ + H2O + Urea => CO2 + 2 Ammonium  (cytosol)
Subsystem: UREA CYCLE